FMN biosynthesis in Streptomyces albireticuli

Class: Cofactor biosynthesis. Proteins placed by automatic annotation (unreviewed entries).

Sub-pathway: FMN from riboflavin (ATP route)
Step 1 of 1: riboflavin kinase (EC 2.7.1.26); FAD synthase (EC 2.7.7.2). Genes: ribF (CK936_06025, A0A2A2DEF0)
  riboflavin + ATP = FMN + ADP + H(+) [RHEA:14357]
  FMN + ATP + H(+) = FAD + diphosphate [RHEA:17237]
